# Cationic antimicrobial peptide (CAMP) resistance - Hoylesella enoeca
KEGG pathway peo01503
Organism: Hoylesella enoeca (Prokaryotes > Bacteria > Bacteroidota > Hoylesella)
The steps and any description are KEGG's general ones. This genome's genes are matched to them by orthology.
Class: Human Diseases > Drug resistance: antimicrobial

## Interactions and regulation (reference wiring, genes placed by orthology)
* AS203_09315 [acrA] binds AS203_07770 [tolC].
* AS203_05205 [lpxA] activates KDO2-lipid A.

## Genes
* AS203_06505: N-acetylmuramoyl-L-alanine amidase [K01448; EC 3.5.1.28]
* AS203_02185: deoxyribonuclease HsdR [K04771; EC 3.4.21.107]
* AS203_09315: multidrug transporter [K03585]
* AS203_07770: transporter [K12340]
* AS203_05205: UDP-N-acetylglucosamine O-acyltransferase [K00677; EC 2.3.1.129]
